Pathway: Phenylalanine, tyrosine and tryptophan biosynthesis - Olleya aquimaris
KEGG pathway oaq00400
Organism: Olleya aquimaris (Prokaryotes > Bacteria > Bacteroidota > Olleya)
Projected from a reference pathway through KEGG orthologs, so not all of it need apply to this organism.
Class: Metabolism > Amino acid metabolism

## Tryptophan biosynthesis, chorismate => tryptophan (module M00023, complete in this genome)
(1) Chorismate => Anthranilate. Chorismate + Ammonia <=> Anthranilate + Pyruvate + H2O (R00985, EC 4.1.3.27). Catalysed by anthranilate synthase component I: DZC78_13795; anthranilate synthase component II: DZC78_13790. Alternatively: Chorismate + L-Glutamine <=> Anthranilate + Pyruvate + L-Glutamate (R00986, EC 4.1.3.27). Catalysed by anthranilate synthase component I: DZC78_13795; anthranilate synthase component II: DZC78_13790.
(2) Anthranilate <=> N-(5-Phospho-D-ribosyl)anthranilate. N-(5-Phospho-D-ribosyl)anthranilate + Diphosphate <=> Anthranilate + 5-Phospho-alpha-D-ribose 1-diphosphate (R01073, EC 2.4.2.18). Catalysed by anthranilate phosphoribosyltransferase: trpD (DZC78_13785).
(3) N-(5-Phospho-D-ribosyl)anthranilate <=> 1-(2-Carboxyphenylamino)-1-deoxy-D-ribulose 5-phosphate (R03509, EC 5.3.1.24). Catalysed by phosphoribosylanthranilate isomerase: DZC78_13775.
(4) 1-(2-Carboxyphenylamino)-1-deoxy-D-ribulose 5-phosphate <=> Indoleglycerol phosphate. 1-(2-Carboxyphenylamino)-1-deoxy-D-ribulose 5-phosphate <=> Indoleglycerol phosphate + CO2 + H2O (R03508, EC 4.1.1.48). Catalysed by indole-3-glycerol phosphate synthase: trpC (DZC78_13780).
(5) Indoleglycerol phosphate <=> L-Tryptophan. L-Serine + Indoleglycerol phosphate <=> L-Tryptophan + D-Glyceraldehyde 3-phosphate + H2O (R02722, EC 4.2.1.20). Catalysed by tryptophan synthase alpha chain: DZC78_13760; tryptophan synthase beta chain: trpB (DZC78_13770).

## Shikimate pathway, phosphoenolpyruvate + erythrose-4P => chorismate (module M00022, partly present)
(1) Phosphoenolpyruvate + D-Erythrose 4-phosphate => 2-Dehydro-3-deoxy-D-arabino-heptonate 7-phosphate. Reaction R01826. No gene is listed for this step.
(2) 2-Dehydro-3-deoxy-D-arabino-heptonate 7-phosphate => 3-Dehydroquinate. 2-Dehydro-3-deoxy-D-arabino-heptonate 7-phosphate <=> 3-Dehydroquinate + Orthophosphate (R03083, EC 4.2.3.4). Catalysed by 3-dehydroquinate synthase: aroB (DZC78_01705).
(3) 3-Dehydroquinate <=> 3-Dehydroshikimate. 3-Dehydroquinate <=> 3-Dehydroshikimate + H2O (R03084, EC 4.2.1.10). Catalysed by 3-dehydroquinate dehydratase II: aroQ (DZC78_03345).
(4) 3-Dehydroshikimate <=> Shikimate. Reaction R02413. No gene is listed for this step.
(5) Shikimate => Shikimate 3-phosphate. ATP + Shikimate <=> ADP + Shikimate 3-phosphate (R02412, EC 2.7.1.71). Catalysed by shikimate kinase: DZC78_15200.
(6) Shikimate 3-phosphate <=> 5-O-(1-Carboxyvinyl)-3-phosphoshikimate. Phosphoenolpyruvate + Shikimate 3-phosphate <=> Orthophosphate + 5-O-(1-Carboxyvinyl)-3-phosphoshikimate (R03460, EC 2.5.1.19). Catalysed by 3-phosphoshikimate 1-carboxyvinyltransferase: DZC78_12865.
(7) 5-O-(1-Carboxyvinyl)-3-phosphoshikimate => Chorismate. 5-O-(1-Carboxyvinyl)-3-phosphoshikimate <=> Chorismate + Orthophosphate (R01714, EC 4.2.3.5). Catalysed by chorismate synthase: DZC78_01055.

## Phenylalanine biosynthesis, chorismate => phenylpyruvate => phenylalanine (module M00024, partly present)
(1) Chorismate <=> Prephenate (R01715, EC 5.4.99.5). Catalysed by chorismate mutase: DZC78_12835.
(2) Prephenate => Phenylpyruvate. Prephenate <=> Phenylpyruvate + H2O + CO2 (R01373, EC 4.2.1.51). Catalysed by prephenate dehydratase: DZC78_12820.
(3) Phenylpyruvate <=> L-Phenylalanine. L-Phenylalanine + 2-Oxoglutarate <=> Phenylpyruvate + L-Glutamate (R00694, EC 2.6.1.1, 2.6.1.9). Catalysed by aspartate aminotransferase: DZC78_12690, DZC78_13515; histidinol-phosphate aminotransferase: hisC (DZC78_01820).

## Tyrosine biosynthesis, chorismate => HPP => tyrosine (module M00025, partly present)
(1) Chorismate <=> Prephenate. Reaction R01715 (DZC78_12835), as in step 1 of module M00024.
(2) Prephenate <=> 3-(4-Hydroxyphenyl)pyruvate. Prephenate + NAD+ <=> 3-(4-Hydroxyphenyl)pyruvate + CO2 + NADH + H+ (R01728, EC 1.3.1.12). Catalysed by prephenate dehydrogenase: DZC78_12830.
(3) 3-(4-Hydroxyphenyl)pyruvate <=> L-Tyrosine. L-Tyrosine + 2-Oxoglutarate <=> 3-(4-Hydroxyphenyl)pyruvate + L-Glutamate (R00734, EC 2.6.1.1, 2.6.1.9). Catalysed by aspartate aminotransferase: DZC78_12690, DZC78_13515; histidinol-phosphate aminotransferase: hisC.

## Further reactions
  L-Arogenate => L-Phenylalanine. L-Arogenate <=> L-Phenylalanine + H2O + CO2 (R00691, EC 4.2.1.51). Catalysed by prephenate dehydratase: DZC78_12820.
  Indoleglycerol phosphate <=> Indole. Indoleglycerol phosphate <=> Indole + D-Glyceraldehyde 3-phosphate (R02340, EC 4.2.1.20). Catalysed by tryptophan synthase alpha chain: DZC78_13760; tryptophan synthase beta chain: trpB.
  Indole => L-Tryptophan. L-Serine + Indole <=> L-Tryptophan + H2O (R00674, EC 4.2.1.20). Catalysed by tryptophan synthase alpha chain: DZC78_13760; tryptophan synthase beta chain: trpB.
  L-Phenylalanine => L-Tyrosine. Tetrahydrobiopterin + L-Phenylalanine + Oxygen <=> Dihydrobiopterin + L-Tyrosine + H2O (R01795, EC 1.14.16.1). Catalysed by phenylalanine-4-hydroxylase: DZC78_13345.

## Modules complete in this genome
  Tryptophan biosynthesis, chorismate => tryptophan (M00023)
